C4 acid pathway in Populus trichocarpa

Class: Photosynthesis. Proteins placed by automatic annotation (unreviewed entries).

Member: alanine--glyoxylate transaminase (EC 2.6.1.44); glycine transaminase (EC 2.6.1.4). Genes: POPTR_008G187400 (B9HLR6), POPTR_010G045100 (B9HTU4)
  glyoxylate + L-alanine = glycine + pyruvate [RHEA:24248]
  glycine + 2-oxoglutarate = glyoxylate + L-glutamate [RHEA:14089]
Other members. Genes: POPTR_003G072600 (A0A2K2B302), POPTR_001G162800 (A0A2K2BYP3)
